Inositol phosphate metabolism in Azospirillum sp. (strain B510)
Subsystem of Path2Models BMID000000141820, a genome-scale metabolic model of Azospirillum sp. (strain B510). It holds 17 reactions and 19 genes.
The model assigns no subsystems; reactions are grouped by the KEGG pathway of their KEGG reaction, so a group may be only a fragment of its pathway. Arrows are two-way because the pipeline did not curate directions.

reaction | equation | compartment | EC | gene rule | PMID
D-glyceraldehyde-3-phosphate aldose-ketose-isomerase | glycerone phosphate ⇌ D-glyceraldehyde 3-phosphate | intracellular | 5.3.1.1 | AZL_013680 or MetaCyc_GBYD_1389_MONOMER | -
1D-myo-Inositol 4-phosphate phosphohydrolase | H2O + 1D-myo-inositol 4-phosphate(2-) ⇌ myo-inositol + phosphate | intracellular | 3.1.3.25 | AZL_009590 or MetaCyc_GBYD_976_MONOMER | -
1D-myo-Inositol 3-phosphate phosphohydrolase | H2O + 1D-myo-inositol 3-phosphate(2-) ⇌ myo-inositol + phosphate | intracellular | 3.1.3.25 | AZL_009590 or MetaCyc_GBYD_435_MONOMER or MetaCyc_GBYD_1524_MONOMER or MetaCyc_GBYD_976_MONOMER | -
myo-Inositol:NAD+ 2-oxidoreductase | H(+) + NADH(2-) + 2,4,6/3,5-pentahydroxycyclohexanone ⇌ myo-inositol + NAD(+) | intracellular | 1.1.1.18 | AZL_b00980 | -
1D-myo-Inositol 1-phosphate phosphohydrolase | H2O + 1D-myo-inositol 1-phosphate(2-) ⇌ myo-inositol + phosphate | intracellular | 3.1.3.25 | AZL_009590 or MetaCyc_GBYD_435_MONOMER | -
3-Oxopropanoate:NAD+ oxidoreductase (decarboxylating, CoA-acetylating) | CoA + 3-oxopropanoate + NAD(+) ⇌ NADH(2-) + CO(2) + acetyl-CoA(4-) | intracellular | 1.2.1.-, 1.2.1.18, 1.2.1.27 | AZL_a07240 or AZL_b01030 or AZL_d04790 or MetaCyc_GBYD_4211_MONOMER or MetaCyc_GBYD_3687_MONOMER | -
3-Oxopropanoate:NADP+ oxidoreductase (decarboxylating, CoA-acetylating) | CO(2) + acetyl-CoA(4-) + NADPH ⇌ CoA + 3-oxopropanoate + NADP(+) | intracellular | 1.2.1.-, 1.2.1.18 | AZL_a07240 or AZL_b01030 or AZL_d04790 | -
2-Deoxy-5-keto-D-gluconic acid 6-phosphate Dihydroxyacetone phosphate-lyase | 3-oxopropanoate + glycerone phosphate ⇌ 6-phosphonato-5-dehydro-2-deoxy-D-gluconate(3-) | intracellular | 4.1.2.13, 4.1.2.29 | - | -
ATP:5-dehydro-2-deoxy-D-gluconate 6-phosphotransferase | H(+) + 6-phosphonato-5-dehydro-2-deoxy-D-gluconate(3-) + ADP ⇌ 5-dehydro-2-deoxy-D-gluconate + ATP | intracellular | 2.7.1.92 | AZL_b01060 or MetaCyc_GBYD_4214_MONOMER | -
5-Deoxy-glucuranate isomerase | 5-dehydro-2-deoxy-D-gluconate ⇌ 5-deoxy-D-glucuronate | intracellular | 5.3.1.-, 5.3.1.n1 | AZL_b00950 | -
3D-(3,5/4)-Trihydroxycyclohexane-1,2-dione acylhydrolase (decyclizing) | H(+) + 3D-3,5/4-trihydroxycyclohexane-1,2-dione + H2O ⇌ H(+) + 5-deoxy-D-glucuronate | intracellular | 3.7.1.-, 3.7.1.n2 | AZL_b01050 | -
scyllo-inositol:NADP+ oxidoreductase | scyllo-inositol + NADP(+) ⇌ H(+) + NADPH + 2,4,6/3,5-pentahydroxycyclohexanone | intracellular | 1.1.1.- | AZL_a07880 | -
2,4,6/3,5-Pentahydroxycyclohexanone hydro-lyase | H(+) + 3D-3,5/4-trihydroxycyclohexane-1,2-dione + H2O ⇌ 2,4,6/3,5-pentahydroxycyclohexanone | intracellular | 4.2.1.44 | AZL_b01040 | -
scyllo-inositol:NAD+ oxidoreductase | scyllo-inositol + NAD(+) ⇌ H(+) + NADH(2-) + 2,4,6/3,5-pentahydroxycyclohexanone | intracellular | 1.1.1.- | AZL_a07880 | -
D-chiro-inositol:NAD+ oxidoreductase | H(+) + NADH(2-) + 2D-2,3,5/4,6-pentahydroxycyclohexanone ⇌ 1D-chiro-inositol + NAD(+) | intracellular | 1.1.1.18, 1.1.1.n6 | AZL_b00980 | -
1D-myo-inositol-3-phosphate lyase (isomerizing) | beta-D-glucose 6-phosphate(2-) ⇌ 1D-myo-inositol 3-phosphate(2-) | intracellular | 5.5.1.4 | - | -
myo-inositol-hexakisphosphate 4-phosphohydrolase | H2O + 1D-myo-inositol hexakisphosphate ⇌ 1D-myo-inositol 1,2,3,5,6-pentakisphosphate(10-) + phosphate | intracellular | 3.1.3.26, 3.1.3.62 | MetaCyc_GBYD_4215_MONOMER | -